Organism: Dioscorea dumetorum
Source: MapMan bin assignment (PLAZA 5.0)

Genes assigned to this bin (3):
- DDU707G0030
- DDU705G0014
- DDU879G0423

MapMan bin: Cell cycle organisation > DNA replication > elongation > DNA-tracking platform > PCNA sliding clamp loader complex > component RFC4
Identifier: 13.2.3.4.2.4
Parent bin: Cell cycle organisation > DNA replication > elongation > DNA-tracking platform > PCNA sliding clamp loader complex
